# Lipid metabolism > glycerolipid biosynthesis > diacylglycerol > phosphatidate phosphatase (LPP-beta)

Organism: Elaeis guineensis
Source: MapMan bin assignment (PLAZA 5.0)

Genes assigned to this bin (2):
- p5.00_sc00023_p0015
- p5.00_sc00002_p0243

Identifier: 5.2.2.2
Parent bin: Lipid metabolism > glycerolipid biosynthesis > diacylglycerol
